Organism: Aeribacillus pallidus. Proteins placed by automatic annotation (unreviewed entries).

Sub-pathway: FMN from riboflavin (ATP route)
Step 1 of 1: riboflavin kinase (EC 2.7.1.26); FAD synthase (EC 2.7.7.2). Genes: AZI98_02435 (A0A165YZU1)
  riboflavin + ATP = FMN + ADP + H(+) [RHEA:14357]
  FMN + ATP + H(+) = FAD + diphosphate [RHEA:17237]

Pathway: FMN biosynthesis (cofactor biosynthesis) in Aeribacillus pallidus.
